A KEGG organism pathway
Organism: Ovis canadensis (bighorn sheep) (Eukaryotes > Animals > Mammals > Artiodactyla)
The steps and any description are KEGG's general ones. This genome's genes are matched to them by orthology.
Only part of this genome's gene assignments is listed here.

Genes:
ADA (138417753): adenosine deaminase [K01488; EC 3.5.4.4]
CD40 (138417215): tumor necrosis factor receptor superfamily member 5 [K03160]
UNG (138422774): uracil-DNA glycosylase [K03648; EC 3.2.2.27]
IL7R (138421796): interleukin 7 receptor [K05072]
TNFRSF13B (138415033): tumor necrosis factor receptor superfamily member 13B [K05150]
TNFRSF13C (138436136): tumor necrosis factor receptor superfamily member 13C [K05151]
TAP1 (138425793): ATP-binding cassette, subfamily B (MDR/TAP), member 2 [K05653; EC 7.4.2.14]
TAP2 (138425452): ATP-binding cassette, subfamily B (MDR/TAP), member 3 [K05654; EC 7.4.2.14]
CD3D (138421283): T-cell surface glycoprotein CD3 delta chain [K06450]
CD4 (138436008): T-cell surface glycoprotein CD4 [K06454]
CD8A (138436886): T-cell surface glycoprotein CD8 alpha chain [K06458]
CD19 (138429629): B-lymphocyte antigen CD19 [K06465]
PTPRC (138415781): receptor-type tyrosine-protein phosphatase C [K06478; EC 3.1.3.48]
ICOS (138434140): inducible T-cell co-stimulator [K06713]
IKBKG (138930348): inhibitor of nuclear factor kappa-B kinase subunit gamma [K07210]
BTK (138930576): Bruton agammaglobulinemia tyrosine kinase [K07370; EC 2.7.10.2]
CIITA (138428958): MHC class II transactivator [K08060; EC 2.7.11.1]
RFX5 (138414531): regulatory factor X 5 [K08061]
RFXANK (138440084): regulatory factor X-associated ankyrin-containing protein [K08062]
RFXAP (138446862): regulatory factor X-associated protein [K08063]
AIRE (138436452): autoimmune regulator [K10603]
RAG1 (138420589): V(D)J recombination-activating protein 1 [K10628; EC 2.3.2.27]
AICDA (138438340): activation-induced cytidine deaminase [K10989; EC 3.5.4.38]
JAK3 (138440116): Janus kinase 3 [K11218; EC 2.7.10.2]
138422626: calcium release-activated calcium channel protein 1 [K16056]

This pathway is Primary immunodeficiency - Ovis canadensis (bighorn sheep).
KEGG pathway ocan05340
Class: Human Diseases > Immune disease
